Organism: Musa acuminata
Source: PlantRegMap (part 7 of 7)
Method: promoter scan with the factor's binding motif, no further support

Genes with the motif in their promoter, continued:
GSMUA_Achr9G09540_001, GSMUA_Achr9G09610_001, GSMUA_Achr9G09620_001, GSMUA_Achr9G09700_001, GSMUA_Achr9G09710_001, GSMUA_Achr9G09770_001, GSMUA_Achr9G09790_001, GSMUA_Achr9G09880_001, GSMUA_Achr9G09900_001, GSMUA_Achr9G09910_001, GSMUA_Achr9G09930_001, GSMUA_Achr9G09940_001, GSMUA_Achr9G09950_001, GSMUA_Achr9G09960_001, GSMUA_Achr9G09980_001, GSMUA_Achr9G10032_001, GSMUA_Achr9G10040_001, GSMUA_Achr9G10050_001, GSMUA_Achr9G10060_001, GSMUA_Achr9G10160_001, GSMUA_Achr9G10220_001, GSMUA_Achr9G10290_001, GSMUA_Achr9G10330_001, GSMUA_Achr9G10370_001, GSMUA_Achr9G10380_001,
GSMUA_Achr9G10410_001, GSMUA_Achr9G10420_001, GSMUA_Achr9G10430_001, GSMUA_Achr9G10440_001, GSMUA_Achr9G10460_001, GSMUA_Achr9G10550_001, GSMUA_Achr9G10620_001, GSMUA_Achr9G10630_001, GSMUA_Achr9G10642_001, GSMUA_Achr9G10710_001, GSMUA_Achr9G10740_001, GSMUA_Achr9G10750_001, GSMUA_Achr9G10770_001, GSMUA_Achr9G10780_001, GSMUA_Achr9G10860_001, GSMUA_Achr9G10880_001, GSMUA_Achr9G10900_001, GSMUA_Achr9G10920_001, GSMUA_Achr9G10930_001, GSMUA_Achr9G10940_001, GSMUA_Achr9G10970_001, GSMUA_Achr9G11120_001, GSMUA_Achr9G11130_001, GSMUA_Achr9G11160_001, GSMUA_Achr9G11250_001,
GSMUA_Achr9G11280_001, GSMUA_Achr9G11300_001, GSMUA_Achr9G11310_001, GSMUA_Achr9G11330_001, GSMUA_Achr9G11370_001, GSMUA_Achr9G11510_001, GSMUA_Achr9G11530_001, GSMUA_Achr9G11540_001, GSMUA_Achr9G11570_001, GSMUA_Achr9G11610_001, GSMUA_Achr9G11630_001, GSMUA_Achr9G11640_001, GSMUA_Achr9G11700_001, GSMUA_Achr9G11760_001, GSMUA_Achr9G11790_001, GSMUA_Achr9G11960_001, GSMUA_Achr9G12030_001, GSMUA_Achr9G12090_001, GSMUA_Achr9G12130_001, GSMUA_Achr9G12210_001, GSMUA_Achr9G12240_001, GSMUA_Achr9G12250_001, GSMUA_Achr9G12270_001, GSMUA_Achr9G12290_001, GSMUA_Achr9G12310_001,
GSMUA_Achr9G12320_001, GSMUA_Achr9G12350_001, GSMUA_Achr9G12380_001, GSMUA_Achr9G12410_001, GSMUA_Achr9G12510_001, GSMUA_Achr9G12520_001, GSMUA_Achr9G12540_001, GSMUA_Achr9G12560_001, GSMUA_Achr9G12600_001, GSMUA_Achr9G12700_001, GSMUA_Achr9G12790_001, GSMUA_Achr9G12820_001, GSMUA_Achr9G12930_001, GSMUA_Achr9G12940_001, GSMUA_Achr9G12960_001, GSMUA_Achr9G13000_001, GSMUA_Achr9G13100_001, GSMUA_Achr9G13120_001, GSMUA_Achr9G13150_001, GSMUA_Achr9G13170_001, GSMUA_Achr9G13240_001, GSMUA_Achr9G13270_001, GSMUA_Achr9G13280_001, GSMUA_Achr9G13290_001, GSMUA_Achr9G13330_001,
GSMUA_Achr9G13360_001, GSMUA_Achr9G13370_001, GSMUA_Achr9G13380_001, GSMUA_Achr9G13390_001, GSMUA_Achr9G13500_001, GSMUA_Achr9G13560_001, GSMUA_Achr9G13580_001, GSMUA_Achr9G13590_001, GSMUA_Achr9G13620_001, GSMUA_Achr9G13630_001, GSMUA_Achr9G13632_001, GSMUA_Achr9G13640_001, GSMUA_Achr9G13820_001, GSMUA_Achr9G13840_001, GSMUA_Achr9G13980_001, GSMUA_Achr9G14000_001, GSMUA_Achr9G14090_001, GSMUA_Achr9G14100_001, GSMUA_Achr9G14110_001, GSMUA_Achr9G14190_001, GSMUA_Achr9G14200_001, GSMUA_Achr9G14220_001, GSMUA_Achr9G14230_001, GSMUA_Achr9G14300_001, GSMUA_Achr9G14302_001,
GSMUA_Achr9G14350_001, GSMUA_Achr9G14360_001, GSMUA_Achr9G14370_001, GSMUA_Achr9G14380_001, GSMUA_Achr9G14390_001, GSMUA_Achr9G14410_001, GSMUA_Achr9G14440_001, GSMUA_Achr9G14470_001, GSMUA_Achr9G14530_001, GSMUA_Achr9G14570_001, GSMUA_Achr9G14580_001, GSMUA_Achr9G14610_001, GSMUA_Achr9G14630_001, GSMUA_Achr9G14680_001, GSMUA_Achr9G14730_001, GSMUA_Achr9G14750_001, GSMUA_Achr9G14810_001, GSMUA_Achr9G14960_001, GSMUA_Achr9G15000_001, GSMUA_Achr9G15070_001, GSMUA_Achr9G15100_001, GSMUA_Achr9G15120_001, GSMUA_Achr9G15130_001, GSMUA_Achr9G15140_001, GSMUA_Achr9G15210_001,
GSMUA_Achr9G15260_001, GSMUA_Achr9G15290_001, GSMUA_Achr9G15300_001, GSMUA_Achr9G15340_001, GSMUA_Achr9G15360_001, GSMUA_Achr9G15370_001, GSMUA_Achr9G15490_001, GSMUA_Achr9G15530_001, GSMUA_Achr9G15560_001, GSMUA_Achr9G15600_001, GSMUA_Achr9G15620_001, GSMUA_Achr9G15680_001, GSMUA_Achr9G15710_001, GSMUA_Achr9G15720_001, GSMUA_Achr9G15730_001, GSMUA_Achr9G15740_001, GSMUA_Achr9G15750_001, GSMUA_Achr9G15840_001, GSMUA_Achr9G15870_001, GSMUA_Achr9G15990_001, GSMUA_Achr9G16000_001, GSMUA_Achr9G16010_001, GSMUA_Achr9G16090_001, GSMUA_Achr9G16100_001, GSMUA_Achr9G16150_001,
GSMUA_Achr9G16160_001, GSMUA_Achr9G16180_001, GSMUA_Achr9G16210_001, GSMUA_Achr9G16220_001, GSMUA_Achr9G16280_001, GSMUA_Achr9G16330_001, GSMUA_Achr9G16350_001, GSMUA_Achr9G16370_001, GSMUA_Achr9G16380_001, GSMUA_Achr9G16500_001, GSMUA_Achr9G16650_001, GSMUA_Achr9G16660_001, GSMUA_Achr9G16720_001, GSMUA_Achr9G16730_001, GSMUA_Achr9G16740_001, GSMUA_Achr9G16770_001, GSMUA_Achr9G16820_001, GSMUA_Achr9G16860_001, GSMUA_Achr9G16910_001, GSMUA_Achr9G17000_001, GSMUA_Achr9G17120_001, GSMUA_Achr9G17250_001, GSMUA_Achr9G17270_001, GSMUA_Achr9G17300_001, GSMUA_Achr9G17330_001,
GSMUA_Achr9G17400_001, GSMUA_Achr9G17410_001, GSMUA_Achr9G17430_001, GSMUA_Achr9G17440_001, GSMUA_Achr9G17450_001, GSMUA_Achr9G17460_001, GSMUA_Achr9G17490_001, GSMUA_Achr9G17560_001, GSMUA_Achr9G17580_001, GSMUA_Achr9G17600_001, GSMUA_Achr9G17610_001, GSMUA_Achr9G17630_001, GSMUA_Achr9G17660_001, GSMUA_Achr9G17680_001, GSMUA_Achr9G17700_001, GSMUA_Achr9G17710_001, GSMUA_Achr9G17730_001, GSMUA_Achr9G17770_001, GSMUA_Achr9G17810_001, GSMUA_Achr9G17820_001, GSMUA_Achr9G17900_001, GSMUA_Achr9G17930_001, GSMUA_Achr9G18040_001, GSMUA_Achr9G18100_001, GSMUA_Achr9G18110_001,
GSMUA_Achr9G18140_001, GSMUA_Achr9G18230_001, GSMUA_Achr9G18250_001, GSMUA_Achr9G18260_001, GSMUA_Achr9G18270_001, GSMUA_Achr9G18330_001, GSMUA_Achr9G18360_001, GSMUA_Achr9G18520_001, GSMUA_Achr9G18540_001, GSMUA_Achr9G18580_001, GSMUA_Achr9G18590_001, GSMUA_Achr9G18650_001, GSMUA_Achr9G18680_001, GSMUA_Achr9G18760_001, GSMUA_Achr9G18770_001, GSMUA_Achr9G18800_001, GSMUA_Achr9G18980_001, GSMUA_Achr9G19050_001, GSMUA_Achr9G19090_001, GSMUA_Achr9G19120_001, GSMUA_Achr9G19130_001, GSMUA_Achr9G19140_001, GSMUA_Achr9G19190_001, GSMUA_Achr9G19220_001, GSMUA_Achr9G19250_001,
GSMUA_Achr9G19270_001, GSMUA_Achr9G19300_001, GSMUA_Achr9G19320_001, GSMUA_Achr9G19380_001, GSMUA_Achr9G19390_001, GSMUA_Achr9G19410_001, GSMUA_Achr9G19420_001, GSMUA_Achr9G19490_001, GSMUA_Achr9G19520_001, GSMUA_Achr9G19550_001, GSMUA_Achr9G19560_001, GSMUA_Achr9G19572_001, GSMUA_Achr9G19600_001, GSMUA_Achr9G19740_001, GSMUA_Achr9G19750_001, GSMUA_Achr9G19770_001, GSMUA_Achr9G19840_001, GSMUA_Achr9G19870_001, GSMUA_Achr9G19940_001, GSMUA_Achr9G19990_001, GSMUA_Achr9G20010_001, GSMUA_Achr9G20110_001, GSMUA_Achr9G20130_001, GSMUA_Achr9G20160_001, GSMUA_Achr9G20180_001,
GSMUA_Achr9G20310_001, GSMUA_Achr9G20330_001, GSMUA_Achr9G20360_001, GSMUA_Achr9G20410_001, GSMUA_Achr9G20420_001, GSMUA_Achr9G20510_001, GSMUA_Achr9G20560_001, GSMUA_Achr9G20590_001, GSMUA_Achr9G20600_001, GSMUA_Achr9G20620_001, GSMUA_Achr9G20640_001, GSMUA_Achr9G20650_001, GSMUA_Achr9G20660_001, GSMUA_Achr9G20670_001, GSMUA_Achr9G20710_001, GSMUA_Achr9G20730_001, GSMUA_Achr9G20740_001, GSMUA_Achr9G20750_001, GSMUA_Achr9G20760_001, GSMUA_Achr9G20820_001, GSMUA_Achr9G20850_001, GSMUA_Achr9G20860_001, GSMUA_Achr9G20880_001, GSMUA_Achr9G20900_001, GSMUA_Achr9G20960_001,
GSMUA_Achr9G20990_001, GSMUA_Achr9G21000_001, GSMUA_Achr9G21020_001, GSMUA_Achr9G21160_001, GSMUA_Achr9G21170_001, GSMUA_Achr9G21310_001, GSMUA_Achr9G21330_001, GSMUA_Achr9G21420_001, GSMUA_Achr9G21480_001, GSMUA_Achr9G21530_001, GSMUA_Achr9G21590_001, GSMUA_Achr9G21640_001, GSMUA_Achr9G21710_001, GSMUA_Achr9G21780_001, GSMUA_Achr9G21800_001, GSMUA_Achr9G21860_001, GSMUA_Achr9G21870_001, GSMUA_Achr9G21880_001, GSMUA_Achr9G21890_001, GSMUA_Achr9G21930_001, GSMUA_Achr9G21980_001, GSMUA_Achr9G21990_001, GSMUA_Achr9G22220_001, GSMUA_Achr9G22230_001, GSMUA_Achr9G22240_001,
GSMUA_Achr9G22250_001, GSMUA_Achr9G22410_001, GSMUA_Achr9G22430_001, GSMUA_Achr9G22480_001, GSMUA_Achr9G22520_001, GSMUA_Achr9G22550_001, GSMUA_Achr9G22560_001, GSMUA_Achr9G22570_001, GSMUA_Achr9G22590_001, GSMUA_Achr9G22610_001, GSMUA_Achr9G22620_001, GSMUA_Achr9G22650_001, GSMUA_Achr9G22670_001, GSMUA_Achr9G22680_001, GSMUA_Achr9G22690_001, GSMUA_Achr9G22710_001, GSMUA_Achr9G22720_001, GSMUA_Achr9G22750_001, GSMUA_Achr9G22770_001, GSMUA_Achr9G22790_001, GSMUA_Achr9G22800_001, GSMUA_Achr9G22810_001, GSMUA_Achr9G22820_001, GSMUA_Achr9G22890_001, GSMUA_Achr9G22900_001,
GSMUA_Achr9G22940_001, GSMUA_Achr9G22960_001, GSMUA_Achr9G23020_001, GSMUA_Achr9G23042_001, GSMUA_Achr9G23160_001, GSMUA_Achr9G23170_001, GSMUA_Achr9G23230_001, GSMUA_Achr9G23250_001, GSMUA_Achr9G23290_001, GSMUA_Achr9G23350_001, GSMUA_Achr9G23370_001, GSMUA_Achr9G23390_001, GSMUA_Achr9G23400_001, GSMUA_Achr9G23430_001, GSMUA_Achr9G23480_001, GSMUA_Achr9G23580_001, GSMUA_Achr9G23650_001, GSMUA_Achr9G23660_001, GSMUA_Achr9G23700_001, GSMUA_Achr9G23720_001, GSMUA_Achr9G23730_001, GSMUA_Achr9G23740_001, GSMUA_Achr9G23770_001, GSMUA_Achr9G23790_001, GSMUA_Achr9G23800_001,
GSMUA_Achr9G23810_001, GSMUA_Achr9G23830_001, GSMUA_Achr9G23880_001, GSMUA_Achr9G23890_001, GSMUA_Achr9G23910_001, GSMUA_Achr9G23940_001, GSMUA_Achr9G23950_001, GSMUA_Achr9G23990_001, GSMUA_Achr9G24000_001, GSMUA_Achr9G24080_001, GSMUA_Achr9G24120_001, GSMUA_Achr9G24210_001, GSMUA_Achr9G24240_001, GSMUA_Achr9G24270_001, GSMUA_Achr9G24280_001, GSMUA_Achr9G24300_001, GSMUA_Achr9G24310_001, GSMUA_Achr9G24320_001, GSMUA_Achr9G24330_001, GSMUA_Achr9G24340_001, GSMUA_Achr9G24420_001, GSMUA_Achr9G24480_001, GSMUA_Achr9G24490_001, GSMUA_Achr9G24510_001, GSMUA_Achr9G24520_001,
GSMUA_Achr9G24530_001, GSMUA_Achr9G24590_001, GSMUA_Achr9G24600_001, GSMUA_Achr9G24680_001, GSMUA_Achr9G24690_001, GSMUA_Achr9G24720_001, GSMUA_Achr9G24910_001, GSMUA_Achr9G24970_001, GSMUA_Achr9G25010_001, GSMUA_Achr9G25060_001, GSMUA_Achr9G25070_001, GSMUA_Achr9G25090_001, GSMUA_Achr9G25220_001, GSMUA_Achr9G25260_001, GSMUA_Achr9G25310_001, GSMUA_Achr9G25330_001, GSMUA_Achr9G25380_001, GSMUA_Achr9G25430_001, GSMUA_Achr9G25440_001, GSMUA_Achr9G25450_001, GSMUA_Achr9G25470_001, GSMUA_Achr9G25480_001, GSMUA_Achr9G25490_001, GSMUA_Achr9G25520_001, GSMUA_Achr9G25530_001,
GSMUA_Achr9G25540_001, GSMUA_Achr9G25560_001, GSMUA_Achr9G25620_001, GSMUA_Achr9G25740_001, GSMUA_Achr9G25760_001, GSMUA_Achr9G25800_001, GSMUA_Achr9G25810_001, GSMUA_Achr9G25850_001, GSMUA_Achr9G25890_001, GSMUA_Achr9G25950_001, GSMUA_Achr9G25970_001, GSMUA_Achr9G25980_001, GSMUA_Achr9G26000_001, GSMUA_Achr9G26010_001, GSMUA_Achr9G26030_001, GSMUA_Achr9G26050_001, GSMUA_Achr9G26060_001, GSMUA_Achr9G26070_001, GSMUA_Achr9G26200_001, GSMUA_Achr9G26210_001, GSMUA_Achr9G26240_001, GSMUA_Achr9G26260_001, GSMUA_Achr9G26360_001, GSMUA_Achr9G26410_001, GSMUA_Achr9G26540_001,
GSMUA_Achr9G26570_001, GSMUA_Achr9G26580_001, GSMUA_Achr9G26590_001, GSMUA_Achr9G26660_001, GSMUA_Achr9G26690_001, GSMUA_Achr9G26720_001, GSMUA_Achr9G26850_001, GSMUA_Achr9G26930_001, GSMUA_Achr9G26940_001, GSMUA_Achr9G26960_001, GSMUA_Achr9G26970_001, GSMUA_Achr9G27050_001, GSMUA_Achr9G27130_001, GSMUA_Achr9G27160_001, GSMUA_Achr9G27170_001, GSMUA_Achr9G27180_001, GSMUA_Achr9G27210_001, GSMUA_Achr9G27260_001, GSMUA_Achr9G27280_001, GSMUA_Achr9G27300_001, GSMUA_Achr9G27302_001, GSMUA_Achr9G27350_001, GSMUA_Achr9G27370_001, GSMUA_Achr9G27430_001, GSMUA_Achr9G27470_001,
GSMUA_Achr9G27490_001, GSMUA_Achr9G27560_001, GSMUA_Achr9G27590_001, GSMUA_Achr9G27630_001, GSMUA_Achr9G27640_001, GSMUA_Achr9G27720_001, GSMUA_Achr9G27740_001, GSMUA_Achr9G27760_001, GSMUA_Achr9G27930_001, GSMUA_Achr9G27980_001, GSMUA_Achr9G27990_001, GSMUA_Achr9G28020_001, GSMUA_Achr9G28150_001, GSMUA_Achr9G28180_001, GSMUA_Achr9G28200_001, GSMUA_Achr9G28270_001, GSMUA_Achr9G28300_001, GSMUA_Achr9G28330_001, GSMUA_Achr9G28340_001, GSMUA_Achr9G28410_001, GSMUA_Achr9G28460_001, GSMUA_Achr9G28500_001, GSMUA_Achr9G28530_001, GSMUA_Achr9G28540_001, GSMUA_Achr9G28550_001,
GSMUA_Achr9G28570_001, GSMUA_Achr9G28580_001, GSMUA_Achr9G28590_001, GSMUA_Achr9G28610_001, GSMUA_Achr9G28650_001, GSMUA_Achr9G28680_001, GSMUA_Achr9G28700_001, GSMUA_Achr9G28710_001, GSMUA_Achr9G28720_001, GSMUA_Achr9G28730_001, GSMUA_Achr9G28820_001, GSMUA_Achr9G28850_001, GSMUA_Achr9G28900_001, GSMUA_Achr9G28970_001, GSMUA_Achr9G28990_001, GSMUA_Achr9G29010_001, GSMUA_Achr9G29020_001, GSMUA_Achr9G29080_001, GSMUA_Achr9G29150_001, GSMUA_Achr9G29190_001, GSMUA_Achr9G29350_001, GSMUA_Achr9G29380_001, GSMUA_Achr9G29392_001, GSMUA_Achr9G29460_001, GSMUA_Achr9G29480_001,
GSMUA_Achr9G29530_001, GSMUA_Achr9G29570_001, GSMUA_Achr9G29630_001, GSMUA_Achr9G29640_001, GSMUA_Achr9G29680_001, GSMUA_Achr9G29690_001, GSMUA_Achr9G29700_001, GSMUA_Achr9G29710_001, GSMUA_Achr9G29720_001, GSMUA_Achr9G29780_001, GSMUA_Achr9G29890_001, GSMUA_Achr9G29990_001, GSMUA_Achr9G30010_001, GSMUA_Achr9G30020_001, GSMUA_Achr9G30120_001, GSMUA_Achr9G30190_001, GSMUA_Achr9G30230_001, GSMUA_Achr9G30280_001, GSMUA_Achr9G30340_001, GSMUA_Achr9G30370_001, GSMUA_Achr9G30410_001, GSMUA_Achr9G30420_001, GSMUA_Achr9G30440_001, GSMUA_Achr9G30490_001, GSMUA_Achr9G30530_001,
GSMUA_Achr9G30560_001, GSMUA_Achr9G30660_001, GSMUA_Achr9G30770_001, GSMUA_Achr9G30790_001, GSMUA_Achr9G30800_001, GSMUA_Achr9G30810_001, GSMUA_Achr9G30830_001, GSMUA_Achr9G30900_001, GSMUA_Achr9G30950_001, GSMUA_Achr9G30980_001, GSMUA_Achr9G30990_001, GSMUA_Achr9G31000_001, GSMUA_Achr9G31010_001, GSMUA_AchrUn_randomG00030_001, GSMUA_AchrUn_randomG00110_001, GSMUA_AchrUn_randomG00120_001, GSMUA_AchrUn_randomG00150_001, GSMUA_AchrUn_randomG00160_001, GSMUA_AchrUn_randomG00190_001, GSMUA_AchrUn_randomG00220_001, GSMUA_AchrUn_randomG00300_001, GSMUA_AchrUn_randomG00310_001, GSMUA_AchrUn_randomG00380_001, GSMUA_AchrUn_randomG00440_001, GSMUA_AchrUn_randomG00460_001,
GSMUA_AchrUn_randomG00470_001, GSMUA_AchrUn_randomG00480_001, GSMUA_AchrUn_randomG00560_001, GSMUA_AchrUn_randomG00680_001, GSMUA_AchrUn_randomG00700_001, GSMUA_AchrUn_randomG00740_001, GSMUA_AchrUn_randomG00800_001, GSMUA_AchrUn_randomG00850_001, GSMUA_AchrUn_randomG00990_001, GSMUA_AchrUn_randomG01000_001, GSMUA_AchrUn_randomG01010_001, GSMUA_AchrUn_randomG01050_001, GSMUA_AchrUn_randomG01150_001, GSMUA_AchrUn_randomG01260_001, GSMUA_AchrUn_randomG01310_001, GSMUA_AchrUn_randomG01400_001, GSMUA_AchrUn_randomG01480_001, GSMUA_AchrUn_randomG01510_001, GSMUA_AchrUn_randomG01520_001, GSMUA_AchrUn_randomG01640_001, GSMUA_AchrUn_randomG01720_001, GSMUA_AchrUn_randomG01800_001, GSMUA_AchrUn_randomG01860_001, GSMUA_AchrUn_randomG02210_001, GSMUA_AchrUn_randomG02240_001,
GSMUA_AchrUn_randomG02320_001, GSMUA_AchrUn_randomG02340_001, GSMUA_AchrUn_randomG02410_001, GSMUA_AchrUn_randomG02460_001, GSMUA_AchrUn_randomG02560_001, GSMUA_AchrUn_randomG02570_001, GSMUA_AchrUn_randomG02610_001, GSMUA_AchrUn_randomG02680_001, GSMUA_AchrUn_randomG02690_001, GSMUA_AchrUn_randomG02700_001, GSMUA_AchrUn_randomG02740_001, GSMUA_AchrUn_randomG02770_001, GSMUA_AchrUn_randomG02820_001, GSMUA_AchrUn_randomG03000_001, GSMUA_AchrUn_randomG03010_001, GSMUA_AchrUn_randomG03020_001, GSMUA_AchrUn_randomG03050_001, GSMUA_AchrUn_randomG03500_001, GSMUA_AchrUn_randomG03510_001, GSMUA_AchrUn_randomG03710_001, GSMUA_AchrUn_randomG03760_001, GSMUA_AchrUn_randomG03770_001, GSMUA_AchrUn_randomG03910_001, GSMUA_AchrUn_randomG03930_001, GSMUA_AchrUn_randomG03940_001,
GSMUA_AchrUn_randomG03950_001, GSMUA_AchrUn_randomG03960_001, GSMUA_AchrUn_randomG03980_001, GSMUA_AchrUn_randomG04090_001, GSMUA_AchrUn_randomG04250_001, GSMUA_AchrUn_randomG04260_001, GSMUA_AchrUn_randomG04290_001, GSMUA_AchrUn_randomG04300_001, GSMUA_AchrUn_randomG04340_001, GSMUA_AchrUn_randomG04400_001, GSMUA_AchrUn_randomG04410_001, GSMUA_AchrUn_randomG04500_001, GSMUA_AchrUn_randomG04510_001, GSMUA_AchrUn_randomG04600_001, GSMUA_AchrUn_randomG04630_001, GSMUA_AchrUn_randomG04650_001, GSMUA_AchrUn_randomG04760_001, GSMUA_AchrUn_randomG04790_001, GSMUA_AchrUn_randomG04840_001, GSMUA_AchrUn_randomG04890_001, GSMUA_AchrUn_randomG05000_001, GSMUA_AchrUn_randomG05040_001, GSMUA_AchrUn_randomG05060_001, GSMUA_AchrUn_randomG05070_001, GSMUA_AchrUn_randomG05080_001,
GSMUA_AchrUn_randomG05090_001, GSMUA_AchrUn_randomG05100_001, GSMUA_AchrUn_randomG05180_001, GSMUA_AchrUn_randomG05260_001, GSMUA_AchrUn_randomG05330_001, GSMUA_AchrUn_randomG05350_001, GSMUA_AchrUn_randomG05360_001, GSMUA_AchrUn_randomG05390_001, GSMUA_AchrUn_randomG05400_001, GSMUA_AchrUn_randomG05540_001, GSMUA_AchrUn_randomG05560_001, GSMUA_AchrUn_randomG05680_001, GSMUA_AchrUn_randomG05800_001, GSMUA_AchrUn_randomG05810_001, GSMUA_AchrUn_randomG05920_001, GSMUA_AchrUn_randomG05960_001, GSMUA_AchrUn_randomG05990_001, GSMUA_AchrUn_randomG06070_001, GSMUA_AchrUn_randomG06080_001, GSMUA_AchrUn_randomG06140_001, GSMUA_AchrUn_randomG06170_001, GSMUA_AchrUn_randomG06270_001, GSMUA_AchrUn_randomG06280_001, GSMUA_AchrUn_randomG06300_001, GSMUA_AchrUn_randomG06310_001,
GSMUA_AchrUn_randomG06320_001, GSMUA_AchrUn_randomG06340_001, GSMUA_AchrUn_randomG06410_001, GSMUA_AchrUn_randomG06420_001, GSMUA_AchrUn_randomG06490_001, GSMUA_AchrUn_randomG06840_001, GSMUA_AchrUn_randomG06880_001, GSMUA_AchrUn_randomG06910_001, GSMUA_AchrUn_randomG06940_001, GSMUA_AchrUn_randomG07050_001, GSMUA_AchrUn_randomG07220_001, GSMUA_AchrUn_randomG07250_001, GSMUA_AchrUn_randomG07260_001, GSMUA_AchrUn_randomG07390_001, GSMUA_AchrUn_randomG07460_001, GSMUA_AchrUn_randomG07470_001, GSMUA_AchrUn_randomG07480_001, GSMUA_AchrUn_randomG07540_001, GSMUA_AchrUn_randomG07550_001, GSMUA_AchrUn_randomG07570_001, GSMUA_AchrUn_randomG07580_001, GSMUA_AchrUn_randomG07650_001, GSMUA_AchrUn_randomG07690_001, GSMUA_AchrUn_randomG07700_001, GSMUA_AchrUn_randomG07750_001,
GSMUA_AchrUn_randomG07820_001, GSMUA_AchrUn_randomG07870_001, GSMUA_AchrUn_randomG07930_001, GSMUA_AchrUn_randomG07940_001, GSMUA_AchrUn_randomG08000_001, GSMUA_AchrUn_randomG08070_001, GSMUA_AchrUn_randomG08140_001, GSMUA_AchrUn_randomG08200_001, GSMUA_AchrUn_randomG08240_001, GSMUA_AchrUn_randomG08330_001, GSMUA_AchrUn_randomG08350_001, GSMUA_AchrUn_randomG08550_001, GSMUA_AchrUn_randomG08560_001, GSMUA_AchrUn_randomG08660_001, GSMUA_AchrUn_randomG08680_001, GSMUA_AchrUn_randomG08700_001, GSMUA_AchrUn_randomG08740_001, GSMUA_AchrUn_randomG08750_001, GSMUA_AchrUn_randomG08820_001, GSMUA_AchrUn_randomG08900_001, GSMUA_AchrUn_randomG09010_001, GSMUA_AchrUn_randomG09190_001, GSMUA_AchrUn_randomG09350_001, GSMUA_AchrUn_randomG09370_001, GSMUA_AchrUn_randomG09400_001,
GSMUA_AchrUn_randomG09450_001, GSMUA_AchrUn_randomG09510_001, GSMUA_AchrUn_randomG09560_001, GSMUA_AchrUn_randomG09600_001, GSMUA_AchrUn_randomG09790_001, GSMUA_AchrUn_randomG09800_001, GSMUA_AchrUn_randomG09820_001, GSMUA_AchrUn_randomG09950_001, GSMUA_AchrUn_randomG09980_001, GSMUA_AchrUn_randomG09990_001, GSMUA_AchrUn_randomG10250_001, GSMUA_AchrUn_randomG10270_001, GSMUA_AchrUn_randomG10440_001, GSMUA_AchrUn_randomG10470_001, GSMUA_AchrUn_randomG10500_001, GSMUA_AchrUn_randomG10540_001, GSMUA_AchrUn_randomG10670_001, GSMUA_AchrUn_randomG10680_001, GSMUA_AchrUn_randomG10710_001, GSMUA_AchrUn_randomG10800_001, GSMUA_AchrUn_randomG10840_001, GSMUA_AchrUn_randomG10850_001, GSMUA_AchrUn_randomG10890_001, GSMUA_AchrUn_randomG10900_001, GSMUA_AchrUn_randomG10910_001,
GSMUA_AchrUn_randomG10920_001, GSMUA_AchrUn_randomG10950_001, GSMUA_AchrUn_randomG11070_001, GSMUA_AchrUn_randomG11150_001, GSMUA_AchrUn_randomG11160_001, GSMUA_AchrUn_randomG11200_001, GSMUA_AchrUn_randomG11210_001, GSMUA_AchrUn_randomG11220_001, GSMUA_AchrUn_randomG11230_001, GSMUA_AchrUn_randomG11330_001, GSMUA_AchrUn_randomG11340_001, GSMUA_AchrUn_randomG11370_001, GSMUA_AchrUn_randomG11410_001, GSMUA_AchrUn_randomG11440_001, GSMUA_AchrUn_randomG11520_001, GSMUA_AchrUn_randomG11610_001, GSMUA_AchrUn_randomG11620_001, GSMUA_AchrUn_randomG11660_001, GSMUA_AchrUn_randomG11710_001, GSMUA_AchrUn_randomG11720_001, GSMUA_AchrUn_randomG11740_001, GSMUA_AchrUn_randomG11820_001, GSMUA_AchrUn_randomG11860_001, GSMUA_AchrUn_randomG12030_001, GSMUA_AchrUn_randomG12040_001,
GSMUA_AchrUn_randomG12080_001, GSMUA_AchrUn_randomG12120_001, GSMUA_AchrUn_randomG12140_001, GSMUA_AchrUn_randomG12190_001, GSMUA_AchrUn_randomG12250_001, GSMUA_AchrUn_randomG12260_001, GSMUA_AchrUn_randomG12270_001, GSMUA_AchrUn_randomG12440_001, GSMUA_AchrUn_randomG12490_001, GSMUA_AchrUn_randomG12500_001, GSMUA_AchrUn_randomG12570_001, GSMUA_AchrUn_randomG12800_001, GSMUA_AchrUn_randomG12890_001, GSMUA_AchrUn_randomG12900_001, GSMUA_AchrUn_randomG12910_001, GSMUA_AchrUn_randomG13040_001, GSMUA_AchrUn_randomG13080_001, GSMUA_AchrUn_randomG13090_001, GSMUA_AchrUn_randomG13100_001, GSMUA_AchrUn_randomG13160_001, GSMUA_AchrUn_randomG13180_001, GSMUA_AchrUn_randomG13190_001, GSMUA_AchrUn_randomG13200_001, GSMUA_AchrUn_randomG13220_001, GSMUA_AchrUn_randomG13230_001,
GSMUA_AchrUn_randomG13240_001, GSMUA_AchrUn_randomG13330_001, GSMUA_AchrUn_randomG13380_001, GSMUA_AchrUn_randomG13390_001, GSMUA_AchrUn_randomG13420_001, GSMUA_AchrUn_randomG13500_001, GSMUA_AchrUn_randomG13530_001, GSMUA_AchrUn_randomG13540_001, GSMUA_AchrUn_randomG13560_001, GSMUA_AchrUn_randomG13630_001, GSMUA_AchrUn_randomG13670_001, GSMUA_AchrUn_randomG13890_001, GSMUA_AchrUn_randomG13910_001, GSMUA_AchrUn_randomG13920_001, GSMUA_AchrUn_randomG13990_001, GSMUA_AchrUn_randomG14000_001, GSMUA_AchrUn_randomG14060_001, GSMUA_AchrUn_randomG14100_001, GSMUA_AchrUn_randomG14140_001, GSMUA_AchrUn_randomG14160_001, GSMUA_AchrUn_randomG14260_001, GSMUA_AchrUn_randomG14330_001, GSMUA_AchrUn_randomG14470_001, GSMUA_AchrUn_randomG14560_001, GSMUA_AchrUn_randomG14640_001,
GSMUA_AchrUn_randomG14680_001, GSMUA_AchrUn_randomG14770_001, GSMUA_AchrUn_randomG14820_001, GSMUA_AchrUn_randomG14830_001, GSMUA_AchrUn_randomG14840_001, GSMUA_AchrUn_randomG14850_001, GSMUA_AchrUn_randomG14910_001, GSMUA_AchrUn_randomG15030_001, GSMUA_AchrUn_randomG15070_001, GSMUA_AchrUn_randomG15130_001, GSMUA_AchrUn_randomG15150_001, GSMUA_AchrUn_randomG15380_001, GSMUA_AchrUn_randomG15520_001, GSMUA_AchrUn_randomG15530_001, GSMUA_AchrUn_randomG15540_001, GSMUA_AchrUn_randomG15570_001, GSMUA_AchrUn_randomG15580_001, GSMUA_AchrUn_randomG15590_001, GSMUA_AchrUn_randomG15610_001, GSMUA_AchrUn_randomG15620_001, GSMUA_AchrUn_randomG15680_001, GSMUA_AchrUn_randomG15740_001, GSMUA_AchrUn_randomG15800_001, GSMUA_AchrUn_randomG15870_001, GSMUA_AchrUn_randomG15890_001,
GSMUA_AchrUn_randomG15900_001, GSMUA_AchrUn_randomG15910_001, GSMUA_AchrUn_randomG15970_001, GSMUA_AchrUn_randomG16000_001, GSMUA_AchrUn_randomG16050_001, GSMUA_AchrUn_randomG16100_001, GSMUA_AchrUn_randomG16150_001, GSMUA_AchrUn_randomG16210_001, GSMUA_AchrUn_randomG16220_001, GSMUA_AchrUn_randomG16240_001, GSMUA_AchrUn_randomG16250_001, GSMUA_AchrUn_randomG16580_001, GSMUA_AchrUn_randomG16650_001, GSMUA_AchrUn_randomG16720_001, GSMUA_AchrUn_randomG16730_001, GSMUA_AchrUn_randomG16740_001, GSMUA_AchrUn_randomG16800_001, GSMUA_AchrUn_randomG16830_001, GSMUA_AchrUn_randomG16850_001, GSMUA_AchrUn_randomG16860_001, GSMUA_AchrUn_randomG16900_001, GSMUA_AchrUn_randomG16920_001, GSMUA_AchrUn_randomG16940_001, GSMUA_AchrUn_randomG16950_001, GSMUA_AchrUn_randomG16990_001,
GSMUA_AchrUn_randomG17000_001, GSMUA_AchrUn_randomG17030_001, GSMUA_AchrUn_randomG17070_001, GSMUA_AchrUn_randomG17100_001, GSMUA_AchrUn_randomG17110_001, GSMUA_AchrUn_randomG17130_001, GSMUA_AchrUn_randomG17140_001, GSMUA_AchrUn_randomG17150_001, GSMUA_AchrUn_randomG17200_001, GSMUA_AchrUn_randomG17260_001, GSMUA_AchrUn_randomG17270_001, GSMUA_AchrUn_randomG17390_001, GSMUA_AchrUn_randomG17420_001, GSMUA_AchrUn_randomG17460_001, GSMUA_AchrUn_randomG17490_001, GSMUA_AchrUn_randomG17570_001, GSMUA_AchrUn_randomG17580_001, GSMUA_AchrUn_randomG17600_001, GSMUA_AchrUn_randomG17710_001, GSMUA_AchrUn_randomG17740_001, GSMUA_AchrUn_randomG17770_001, GSMUA_AchrUn_randomG17890_001, GSMUA_AchrUn_randomG17910_001, GSMUA_AchrUn_randomG17920_001, GSMUA_AchrUn_randomG17930_001,
GSMUA_AchrUn_randomG17970_001, GSMUA_AchrUn_randomG17980_001, GSMUA_AchrUn_randomG18060_001, GSMUA_AchrUn_randomG18100_001, GSMUA_AchrUn_randomG18290_001, GSMUA_AchrUn_randomG18360_001, GSMUA_AchrUn_randomG18370_001, GSMUA_AchrUn_randomG18480_001, GSMUA_AchrUn_randomG18520_001, GSMUA_AchrUn_randomG18610_001, GSMUA_AchrUn_randomG18630_001, GSMUA_AchrUn_randomG18650_001, GSMUA_AchrUn_randomG18690_001, GSMUA_AchrUn_randomG18720_001, GSMUA_AchrUn_randomG18730_001, GSMUA_AchrUn_randomG18750_001, GSMUA_AchrUn_randomG18860_001, GSMUA_AchrUn_randomG18950_001, GSMUA_AchrUn_randomG19180_001, GSMUA_AchrUn_randomG19210_001, GSMUA_AchrUn_randomG19370_001, GSMUA_AchrUn_randomG19380_001, GSMUA_AchrUn_randomG19500_001, GSMUA_AchrUn_randomG19580_001, GSMUA_AchrUn_randomG19590_001,
GSMUA_AchrUn_randomG19730_001, GSMUA_AchrUn_randomG19750_001, GSMUA_AchrUn_randomG19800_001, GSMUA_AchrUn_randomG19860_001, GSMUA_AchrUn_randomG19890_001, GSMUA_AchrUn_randomG19900_001, GSMUA_AchrUn_randomG19960_001, GSMUA_AchrUn_randomG20000_001, GSMUA_AchrUn_randomG20040_001, GSMUA_AchrUn_randomG20050_001, GSMUA_AchrUn_randomG20070_001, GSMUA_AchrUn_randomG20090_001, GSMUA_AchrUn_randomG20140_001, GSMUA_AchrUn_randomG20180_001, GSMUA_AchrUn_randomG20190_001, GSMUA_AchrUn_randomG20270_001, GSMUA_AchrUn_randomG20600_001, GSMUA_AchrUn_randomG20620_001, GSMUA_AchrUn_randomG20640_001, GSMUA_AchrUn_randomG20660_001, GSMUA_AchrUn_randomG20672_001, GSMUA_AchrUn_randomG20680_001, GSMUA_AchrUn_randomG20700_001, GSMUA_AchrUn_randomG20910_001, GSMUA_AchrUn_randomG20930_001,
GSMUA_AchrUn_randomG20980_001, GSMUA_AchrUn_randomG21000_001, GSMUA_AchrUn_randomG21050_001, GSMUA_AchrUn_randomG21060_001, GSMUA_AchrUn_randomG21100_001, GSMUA_AchrUn_randomG21150_001, GSMUA_AchrUn_randomG21160_001, GSMUA_AchrUn_randomG21170_001, GSMUA_AchrUn_randomG21180_001, GSMUA_AchrUn_randomG21240_001, GSMUA_AchrUn_randomG21250_001, GSMUA_AchrUn_randomG21310_001, GSMUA_AchrUn_randomG21650_001, GSMUA_AchrUn_randomG21690_001, GSMUA_AchrUn_randomG21710_001, GSMUA_AchrUn_randomG21820_001, GSMUA_AchrUn_randomG21910_001, GSMUA_AchrUn_randomG21970_001, GSMUA_AchrUn_randomG21980_001, GSMUA_AchrUn_randomG22000_001, GSMUA_AchrUn_randomG22120_001, GSMUA_AchrUn_randomG22210_001, GSMUA_AchrUn_randomG22220_001, GSMUA_AchrUn_randomG22360_001, GSMUA_AchrUn_randomG22470_001,
GSMUA_AchrUn_randomG22490_001, GSMUA_AchrUn_randomG22600_001, GSMUA_AchrUn_randomG22610_001, GSMUA_AchrUn_randomG22620_001, GSMUA_AchrUn_randomG22690_001, GSMUA_AchrUn_randomG22730_001, GSMUA_AchrUn_randomG22740_001, GSMUA_AchrUn_randomG22820_001, GSMUA_AchrUn_randomG22890_001, GSMUA_AchrUn_randomG22920_001, GSMUA_AchrUn_randomG22940_001, GSMUA_AchrUn_randomG22970_001, GSMUA_AchrUn_randomG22990_001, GSMUA_AchrUn_randomG23010_001, GSMUA_AchrUn_randomG23060_001, GSMUA_AchrUn_randomG23150_001, GSMUA_AchrUn_randomG23280_001, GSMUA_AchrUn_randomG23390_001, GSMUA_AchrUn_randomG23410_001, GSMUA_AchrUn_randomG23460_001, GSMUA_AchrUn_randomG23470_001, GSMUA_AchrUn_randomG23540_001, GSMUA_AchrUn_randomG23570_001, GSMUA_AchrUn_randomG23590_001, GSMUA_AchrUn_randomG23650_001,
GSMUA_AchrUn_randomG23750_001, GSMUA_AchrUn_randomG23860_001, GSMUA_AchrUn_randomG23920_001, GSMUA_AchrUn_randomG24000_001, GSMUA_AchrUn_randomG24010_001, GSMUA_AchrUn_randomG24190_001, GSMUA_AchrUn_randomG24390_001, GSMUA_AchrUn_randomG24410_001, GSMUA_AchrUn_randomG24540_001, GSMUA_AchrUn_randomG24600_001, GSMUA_AchrUn_randomG24670_001, GSMUA_AchrUn_randomG24710_001, GSMUA_AchrUn_randomG24720_001, GSMUA_AchrUn_randomG24770_001, GSMUA_AchrUn_randomG24800_001, GSMUA_AchrUn_randomG24850_001, GSMUA_AchrUn_randomG24880_001, GSMUA_AchrUn_randomG24890_001, GSMUA_AchrUn_randomG24920_001, GSMUA_AchrUn_randomG24950_001, GSMUA_AchrUn_randomG24970_001, GSMUA_AchrUn_randomG24990_001, GSMUA_AchrUn_randomG25020_001, GSMUA_AchrUn_randomG25120_001, GSMUA_AchrUn_randomG25140_001,
GSMUA_AchrUn_randomG25180_001, GSMUA_AchrUn_randomG25200_001, GSMUA_AchrUn_randomG25220_001, GSMUA_AchrUn_randomG25340_001, GSMUA_AchrUn_randomG25440_001, GSMUA_AchrUn_randomG25460_001, GSMUA_AchrUn_randomG25510_001, GSMUA_AchrUn_randomG25520_001, GSMUA_AchrUn_randomG25530_001, GSMUA_AchrUn_randomG25540_001, GSMUA_AchrUn_randomG25560_001, GSMUA_AchrUn_randomG25750_001, GSMUA_AchrUn_randomG25910_001, GSMUA_AchrUn_randomG25990_001, GSMUA_AchrUn_randomG26030_001, GSMUA_AchrUn_randomG26150_001, GSMUA_AchrUn_randomG26210_001, GSMUA_AchrUn_randomG26290_001, GSMUA_AchrUn_randomG26360_001, GSMUA_AchrUn_randomG26450_001, GSMUA_AchrUn_randomG26580_001, GSMUA_AchrUn_randomG26650_001, GSMUA_AchrUn_randomG26660_001, GSMUA_AchrUn_randomG26770_001, GSMUA_AchrUn_randomG26820_001,
GSMUA_AchrUn_randomG26870_001, GSMUA_AchrUn_randomG26880_001, GSMUA_AchrUn_randomG26940_001, GSMUA_AchrUn_randomG26953_001, GSMUA_AchrUn_randomG27030_001, GSMUA_AchrUn_randomG27080_001, GSMUA_AchrUn_randomG27090_001, GSMUA_AchrUn_randomG27100_001, GSMUA_AchrUn_randomG27110_001, GSMUA_AchrUn_randomG27120_001, GSMUA_AchrUn_randomG27160_001, GSMUA_AchrUn_randomG27170_001, GSMUA_AchrUn_randomG27300_001, GSMUA_AchrUn_randomG27400_001, GSMUA_AchrUn_randomG27420_001, GSMUA_AchrUn_randomG27430_001, GSMUA_AchrUn_randomG27460_001, GSMUA_AchrUn_randomG27490_001, GSMUA_AchrUn_randomG27530_001, GSMUA_AchrUn_randomG27640_001, GSMUA_AchrUn_randomG27660_001, GSMUA_AchrUn_randomG27690_001, GSMUA_AchrUn_randomG27860_001, GSMUA_AchrUn_randomG27980_001, GSMUA_AchrUn_randomG28050_001,
GSMUA_AchrUn_randomG28100_001, GSMUA_AchrUn_randomG28250_001, GSMUA_AchrUn_randomG28440_001, GSMUA_AchrUn_randomG28460_001, GSMUA_AchrUn_randomG28480_001, GSMUA_AchrUn_randomG28490_001, GSMUA_AchrUn_randomG28670_001, GSMUA_AchrUn_randomG28710_001, GSMUA_AchrUn_randomG28810_001, GSMUA_AchrUn_randomG28890_001, GSMUA_AchrUn_randomG29080_001

Regulon: GSMUA_Achr6G32780_001 targets
